Cytoskeleton organisation > microfilament network > actin-membrane compartment interaction > NET-type actin-membrane nexus protein families > actin-binding protein (NET3)
Zostera marina, MapMan bin assignment (PLAZA 5.0)

Identifier: 20.2.5.1.3
Parent bin: Cytoskeleton organisation > microfilament network > actin-membrane compartment interaction > NET-type actin-membrane nexus protein families

Genes assigned to this bin (1):
- Zosma05g03250
